A KEGG organism pathway
Organism: Sulfurimonas lithotrophica (Prokaryotes > Bacteria > Campylobacterota > Sulfurimonas)
The steps and any description are KEGG's general ones. This genome's genes are matched to them by orthology.

Genes:
  recJ (FJR48_00135): single-stranded-DNA-specific exonuclease RecJ [K07462; EC 3.1.-.-]
  FJR48_01980: single-stranded DNA-binding protein [K03111]
  recR (FJR48_07035): recombination protein RecR [K06187]
  recA (FJR48_00700): recombinase RecA [K03553]
  ruvA (FJR48_06605): Holliday junction branch migration protein RuvA [K03550]
  ruvB (FJR48_01875): Holliday junction branch migration DNA helicase RuvB [K03551; EC 5.6.2.4]
  ruvC (FJR48_00015): crossover junction endodeoxyribonuclease RuvC [K01159; EC 3.1.21.10]
  recG (FJR48_09190): ATP-dependent DNA helicase RecG [K03655; EC 5.6.2.4]
  FJR48_10250: AAA family ATPase [K03581; EC 3.1.11.5]
  dnaE (FJR48_05240): DNA polymerase III subunit alpha [K02337; EC 2.7.7.7]
  FJR48_11890: DNA polymerase III subunit beta [K02338; EC 2.7.7.7]
  FJR48_08485: DNA polymerase III subunit gamma/tau [K02343; EC 2.7.7.7]
  FJR48_02215: DNA polymerase III subunit delta [K02340; EC 2.7.7.7]
  FJR48_02045: DNA polymerase III subunit delta' [K02341; EC 2.7.7.7]
  FJR48_03980: 3'-5' exonuclease [K02342; EC 2.7.7.7]
  FJR48_08705: 3'-5' exonuclease [K02342; EC 2.7.7.7]
  FJR48_01845: primosomal protein N' [K04066; EC 5.6.2.4]

This pathway is Homologous recombination - Sulfurimonas lithotrophica.
KEGG pathway sulg03440
Class: Genetic Information Processing > Replication and repair

Homologous recombination (HR) is essential for the accurate repair of DNA double-strand breaks (DSBs), potentially lethal lesions. HR takes place in the late S-G2 phase of the cell cycle and involves the generation of a single-stranded region of DNA, followed by strand invasion, formation of a Holliday junction, DNA synthesis using the intact strand as a template, branch migration and resolution. It is investigated that RecA/Rad51 family proteins play a central role. The breast cancer susceptibility protein Brca2 and the RecQ helicase BLM (Bloom syndrome mutated) are tumor suppressors that maintain genome integrity, at least in part, through HR.
